Type VI secretion system in Acidothermaceae bacterium B102

Genome GCA_033097465.1 (Actinomycetota); 2 of 25 orthologous groups present.

- TssI, Type VI secretion system spike component VgrG/TssI (COG3501): acdb102_22520 (BEP13941.1, 551 aa)
- PAAR, Type VI secretion system tip component, contains N-terminal Pro-Ala-Ala-Arg (PAAR) domain (COG4104): acdb102_22510 (BEP13940.1, 130 aa)
Not found in this genome: TssA (COG3515), TssB (COG3516), TssC (COG3517), TssD (COG3157), TssE (COG3518), TssF (COG3519), TssG (COG3520), TssJ (COG3521), TssK (COG3522), TssL (COG3455), TssM (COG3523), TssN (COG6047), TssO (COG6048), Fha1 (COG3456), TagF (COG3913), TagJ (COG4455), TagO (COG6040), Tai4 (COG6045), Tsi6 (COG6042), Tsi6 (COG6043), TsiV (COG6046), Tae4 (COG6044), VasL (COG6041)
